# Protein biosynthesis > ribosome biogenesis > small ribosomal subunit (SSU) > SSU processome > pre-40S ribosomal subunit nuclear assembly > UtpB module

Organism: Glycine max
Source: MapMan bin assignment (MapMan store resource 533)

Protein biosynthesis > ribosome biogenesis > small ribosomal subunit (SSU) > SSU processome > pre-40S ribosomal subunit nuclear assembly > UtpB module > assembly factor (UTP18) (2):
- LOC100806023 (U3 small nucleolar RNA-associated protein 18 homolog)
- LOC100806692 (U3 small nucleolar RNA-associated protein 18 homolog)

Protein biosynthesis > ribosome biogenesis > small ribosomal subunit (SSU) > SSU processome > pre-40S ribosomal subunit nuclear assembly > UtpB module > assembly factor (UTP21) (2):
LOC100795420 LOC100798946

Protein biosynthesis > ribosome biogenesis > small ribosomal subunit (SSU) > SSU processome > pre-40S ribosomal subunit nuclear assembly > UtpB module > assembly factor (UTP12) (2):
- LOC100775810 (WD repeat-containing protein 3)
- LOC100800955 (WD repeat-containing protein 3)

Protein biosynthesis > ribosome biogenesis > small ribosomal subunit (SSU) > SSU processome > pre-40S ribosomal subunit nuclear assembly > UtpB module > assembly factor (TOZ) (4):
LOC100783244 glyma.u040100 glyma.19g076900 glyma.05g038000

Protein biosynthesis > ribosome biogenesis > small ribosomal subunit (SSU) > SSU processome > pre-40S ribosomal subunit nuclear assembly > UtpB module > assembly factor (PWP2/UTP1) (2):
LOC100793629, LOC100526905

Protein biosynthesis > ribosome biogenesis > small ribosomal subunit (SSU) > SSU processome > pre-40S ribosomal subunit nuclear assembly > UtpB module > assembly factor (UTP6) (2):
LOC100817094, LOC100820428

Identifier: 17.1.3.2.1.3
Parent bin: Protein biosynthesis > ribosome biogenesis > small ribosomal subunit (SSU) > SSU processome > pre-40S ribosomal subunit nuclear assembly
Child terms with annotated genes: Protein biosynthesis > ribosome biogenesis > small ribosomal subunit (SSU) > SSU processome > pre-40S ribosomal subunit nuclear assembly > UtpB module > assembly factor (UTP18) (2); Protein biosynthesis > ribosome biogenesis > small ribosomal subunit (SSU) > SSU processome > pre-40S ribosomal subunit nuclear assembly > UtpB module > assembly factor (UTP21) (2); Protein biosynthesis > ribosome biogenesis > small ribosomal subunit (SSU) > SSU processome > pre-40S ribosomal subunit nuclear assembly > UtpB module > assembly factor (UTP12) (2); Protein biosynthesis > ribosome biogenesis > small ribosomal subunit (SSU) > SSU processome > pre-40S ribosomal subunit nuclear assembly > UtpB module > assembly factor (TOZ) (4); Protein biosynthesis > ribosome biogenesis > small ribosomal subunit (SSU) > SSU processome > pre-40S ribosomal subunit nuclear assembly > UtpB module > assembly factor (PWP2/UTP1) (2); Protein biosynthesis > ribosome biogenesis > small ribosomal subunit (SSU) > SSU processome > pre-40S ribosomal subunit nuclear assembly > UtpB module > assembly factor (UTP6) (2)
